EMBL GEMs Streptomyces canus DSM 40275: Aromatic Compound degradation
Organism: Streptomyces canus DSM 40275
12 reactions and 12 genes.
The model file names no subsystems; reactions are grouped by the subsystem or pathway that their identifiers have in BiGG, VMH, KEGG or MetaCyc, so a group may be only a fragment of its pathway.

1. Benzyl alcohol dehydrogenase (BZALDH), EC 1.1.1.90
   NAD+ + Benzyl alcohol ⇌ H+ + NADH + Benzaldehyde  (cytosol)
   Genes: WP_062040115.1

2. Benzaldehyde dehydrogenase (BZDH), EC 1.2.1.29
   H2O + NAD+ + Benzaldehyde → 2 H+ + NADH + Benzoate  (cytosol)
   Genes: WP_062040303.1 or WP_062045867.1

3. Benzoate CoA ligase (BCOALIG), EC 6.2.1.25
   ATP + CoA + 4 H+ + Benzoate → AMP + Diphosphate + Benzoyl-CoA  (cytosol)
   Genes: WP_062036073.1

4. Succinyl:benzoate CoA transferase (SUCBZT1)
   4 H+ + Succinyl-CoA + Benzoate ⇌ Succinate + Benzoyl-CoA  (cytosol)

5. Benzylsuccinate CoA-transferase (BZSCT), EC 2.8.3.15
   Succinyl-CoA + Benzylsuccinate ⇌ Succinate + Benzylsuccinyl-CoA  (cytosol)

6. Benzylsuccinyl-CoA dehydrogenase (BZSCD)
   FADH2 + E-Phenylitaconyl-CoA → FAD + Benzylsuccinyl-CoA  (cytosol)
   Genes: WP_062049886.1

7. Benzylsuccinate synthase (BZSS), EC 4.1.99.11
   Fumarate + Toluene ⇌ Benzylsuccinate  (cytosol)

8. Phenylitaconyl-CoA hydratase (PICH), EC 4.2.1.-
   H2O + E-Phenylitaconyl-CoA ⇌ (Hydroxymethylphenyl)succinyl-CoA  (cytosol)
   Genes: WP_062040368.1

9. 2-[hydroxy(phenyl)methyl]-succinyl-CoA dehydrogenase (HMPSCD)
   NAD+ + (Hydroxymethylphenyl)succinyl-CoA ⇌ H+ + NADH + O-Succinylbenzoyl-CoA  (cytosol)
   Genes: WP_057610534.1 and WP_062043537.1

10. VNDH 2 (VNDH_2), EC 1.2.1.64
   H2O + NAD+ + 4-Hydroxybenzaldehyde → 4-Hydroxybenzoate + 2 H+ + NADH  (cytosol)
   Genes: WP_062045867.1 or WP_062046703.1

11. 4-hydroxybenzoate--coenzyme A ligase (BCOALIG2), EC 6.2.1.27
   4-Hydroxybenzoate + ATP + CoA → AMP + Diphosphate + 4 hydroxybenoyl CoA  (cytosol)
   Genes: WP_062036073.1

12. 4-hydroxybenzoylCoA reducatse (4HBZR)
   6 H+ + 4 hydroxybenoyl CoA + Ferredoxin (reduced form 4:2) → H2O + Benzoyl-CoA + Ferredoxin (oxidized form 4:2)  (cytosol)
   Genes: WP_062036560.1 and WP_062050364.1 and WP_062050368.1

Genes: WP_062036560.1, WP_062050364.1, WP_062050368.1, WP_062036073.1, WP_062040115.1, WP_062040303.1, WP_062045867.1, WP_062049886.1, WP_057610534.1, WP_062043537.1, WP_062040368.1, WP_062046703.1